Pathway: Phenylalanine metabolism - Vibrio anguillarum NB10
KEGG pathway vau00360
Organism: Vibrio anguillarum NB10 (Prokaryotes > Bacteria > other Gammaproteobacteria > Vibrio)
Genes are placed on KEGG's reference pathway by orthology. The organism may not use every step.
Class: Metabolism > Amino acid metabolism

## Reactions
Phenylpyruvate <=> L-Phenylalanine. L-Phenylalanine + 2-Oxoglutarate <=> Phenylpyruvate + L-Glutamate (R00694, EC 2.6.1.1, 2.6.1.57, 2.6.1.9). Catalysed by aspartate aminotransferase: VANGNB10_cII0573c; histidinol-phosphate aminotransferase: hisC (VANGNB10_cI1069); aromatic-amino-acid transaminase: aspC (VANGNB10_cI1413).
D-Phenylalanine => Phenylpyruvate. D-Phenylalanine + H2O + Quinone <=> Phenylpyruvate + Ammonia + Hydroquinone (R01374, EC 1.4.5.1). Catalysed by D-amino-acid dehydrogenase: dadA (VANGNB10_cI0686c).
Phenylpyruvate => 2-Hydroxyphenylacetate. Phenylpyruvate + Oxygen <=> 2-Hydroxyphenylacetate + CO2 (R01372, EC 1.13.11.27). Catalysed by 4-hydroxyphenylpyruvate dioxygenase: hppD (VANGNB10_cI1325c).
L-Phenylalanine => 2-Phenylacetamide. L-Phenylalanine + Oxygen <=> 2-Phenylacetamide + CO2 (R00698, EC 1.11.1.21). Catalysed by catalase-peroxidase: VANGNB10_cI0690.
L-Phenylalanine => L-Tyrosine. Tetrahydrobiopterin + L-Phenylalanine + Oxygen <=> Dihydrobiopterin + L-Tyrosine + H2O (R01795, EC 1.14.16.1). Catalysed by phenylalanine-4-hydroxylase: phhA (VANGNB10_cII0203).
